Organism: Sulfitobacter noctilucicola. Proteins placed by automatic annotation (unreviewed entries).

Sub-pathway: GMP from XMP (L-Gln route)
Step 1 of 1: GMP synthase (glutamine-hydrolyzing) (EC 6.3.5.2). Genes: guaA (GGR93_001478, A0A7W6Q327)
  XMP + L-glutamine + ATP + H2O = GMP + L-glutamate + AMP + diphosphate + 2 H(+) [RHEA:11680]

Pathway: GMP biosynthesis (purine metabolism) in Sulfitobacter noctilucicola.
